Organism: Solanum lycopersicum
Source: MapMan bin assignment (PLAZA 5.0)

Genes assigned to this bin (1):
- LOC101259988 (uncharacterized LOC101259988)

MapMan bin: DNA damage response > DNA damage sensing and signalling > DNA damage checkpoint activation > 9-1-1 DNA damage sensor complex > component RAD9
Identifier: 14.1.3.2.1
Parent bin: DNA damage response > DNA damage sensing and signalling > DNA damage checkpoint activation > 9-1-1 DNA damage sensor complex
